Protein translocation > endoplasmic reticulum > GET post-translational insertion system > GET4-GET5 scaffold subcomplex > GET3-recruitment component GET4
Triticum aestivum, MapMan bin assignment (PLAZA 5.0)

Identifier: 23.3.2.3.1
Parent bin: Protein translocation > endoplasmic reticulum > GET post-translational insertion system > GET4-GET5 scaffold subcomplex

Genes assigned to this bin (3):
- LOC123068839 (protein GET4)
- LOC123077334 (protein GET4)
- LOC123060321 (protein GET4)
